Nicotinate and nicotinamide metabolism - Rhodococcus jostii
KEGG pathway rha00760
Organism: Rhodococcus jostii (Prokaryotes > Bacteria > Actinomycetota > Rhodococcus)
Genes are placed on KEGG's reference pathway by orthology. The organism may not use every step.
Class: Metabolism > Metabolism of cofactors and vitamins

NAD biosynthesis, aspartate => quinolinate => NAD (module M00115, complete in this genome):
Step 1: L-Aspartate => Iminoaspartate. L-Aspartate + Oxygen <=> Iminoaspartate + Hydrogen peroxide (R00481, EC 1.4.3.16). Catalysed by L-aspartate oxidase: nadB (RHA1_ro01037).
Step 2: Iminoaspartate => Quinolinate. Quinolinate + 2 H2O + Orthophosphate <=> Iminoaspartate + Glycerone phosphate (R04292, EC 2.5.1.72). Catalysed by quinolinate synthase: nadA (RHA1_ro01038).
Step 3: Quinolinate => Nicotinate D-ribonucleotide. Nicotinate D-ribonucleotide + Diphosphate + CO2 <=> Quinolinate + 5-Phospho-alpha-D-ribose 1-diphosphate (R03348, EC 2.4.2.19). Catalysed by nicotinate-nucleotide pyrophosphorylase (carboxylating): nadC (RHA1_ro01036).
Step 4: Nicotinate D-ribonucleotide <=> Deamino-NAD+. ATP + Nicotinate D-ribonucleotide <=> Diphosphate + Deamino-NAD+ (R03005, EC 2.7.7.18). Catalysed by nicotinate-nucleotide adenylyltransferase: RHA1_ro01297.
Step 5: Deamino-NAD+ => NAD+. ATP + Deamino-NAD+ + Ammonia <=> AMP + Diphosphate + NAD+ (R00189, EC 6.3.1.5). Catalysed by NAD+ synthase: nadE (RHA1_ro06432).

Further reactions:
Maleic acid <=> Fumarate (R01087, EC 5.2.1.1). Catalysed by maleate isomerase: RHA1_ro00478, RHA1_ro04577.
Succinate semialdehyde => Succinate. Succinate semialdehyde + NAD+ + H2O <=> Succinate + NADH + H+ (R00713, EC 1.2.1.16). Catalysed by succinate-semialdehyde dehydrogenase / glutarate-semialdehyde dehydrogenase: gabD2 (RHA1_ro00822), RHA1_ro00587, RHA1_ro02683, gabD3 (RHA1_ro04543), RHA1_ro01994, gabD6 (RHA1_ro08792), gabD4 (RHA1_ro05568), gabD5 (RHA1_ro05596), gabD1 (RHA1_ro00658), RHA1_ro02902, chnE (RHA1_ro10127), RHA1_ro03101, RHA1_ro03944.
Succinate semialdehyde => Succinate. Succinate semialdehyde + NADP+ + H2O <=> Succinate + NADPH + H+ (R00714, EC 1.2.1.16, 1.2.1.79). Catalysed by succinate-semialdehyde dehydrogenase / glutarate-semialdehyde dehydrogenase: gabD2, RHA1_ro00587, RHA1_ro02683, gabD3, RHA1_ro01994, gabD6, gabD4, gabD5, gabD1, RHA1_ro02902, chnE, RHA1_ro03101, RHA1_ro03944.
Nicotinate D-ribonucleotide <=> Nicotinate. Nicotinate D-ribonucleotide + Diphosphate + ADP + Orthophosphate <=> Nicotinate + 5-Phospho-alpha-D-ribose 1-diphosphate + ATP + H2O + H+ (R01724, EC 6.3.4.21). Catalysed by nicotinate phosphoribosyltransferase: RHA1_ro01442.
Nicotinate D-ribonucleotide => Nicotinate D-ribonucleoside. Nicotinate D-ribonucleotide + H2O <=> Nicotinate D-ribonucleoside + Orthophosphate (R03346, EC 3.1.3.5). Catalysed by 5'-nucleotidase: RHA1_ro04127; 5'-nucleotidase: RHA1_ro02233.
Nicotinate D-ribonucleoside <=> Nicotinate. Nicotinate D-ribonucleoside + Orthophosphate <=> Nicotinate + alpha-D-Ribose 1-phosphate + H+ (R02295, EC 2.4.2.1). Catalysed by purine-nucleoside phosphorylase: RHA1_ro06257.
Deamino-NAD+ => Nicotinate D-ribonucleotide. Deamino-NAD+ + H2O <=> AMP + Nicotinate D-ribonucleotide (R03004, EC 3.6.1.22, 3.6.1.9). Catalysed by NAD+ diphosphatase: RHA1_ro06379, RHA1_ro06690; nucleoside triphosphate diphosphatase: RHA1_ro05761.
Nicotinamide => Nicotinate. Nicotinamide + H2O <=> Nicotinate + Ammonia (R01268, EC 3.5.1.19). Catalysed by nicotinamidase/pyrazinamidase: RHA1_ro01443.
NAD+ => Nicotinamide D-ribonucleotide. NAD+ + H2O <=> AMP + Nicotinamide D-ribonucleotide (R00103, EC 3.6.1.22, 3.6.1.9). Catalysed by NAD+ diphosphatase: RHA1_ro06379, RHA1_ro06690; nucleoside triphosphate diphosphatase: RHA1_ro05761.
Nicotinamide D-ribonucleotide <=> NAD+. ATP + Nicotinamide D-ribonucleotide <=> Diphosphate + NAD+ (R00137, EC 2.7.7.18). Catalysed by nicotinate-nucleotide adenylyltransferase: RHA1_ro01297.
NAD+ => NADP+. ATP + NAD+ <=> ADP + NADP+ (R00104, EC 2.7.1.23). Catalysed by NAD+ kinase: RHA1_ro00935.
NAD+ <=> NADP+. NADPH + NAD+ + H+ <=> NADP+ + NADH + H+ (R13176, EC 7.1.1.1). Catalysed by proton-translocating NAD(P)+ transhydrogenase subunit alpha: pntA1 (RHA1_ro01583), RHA1_ro01582, pntA2 (RHA1_ro02720); proton-translocating NAD(P)+ transhydrogenase subunit beta: pntB1 (RHA1_ro01581), pntB2 (RHA1_ro02719).
Nicotinamide D-ribonucleotide => Nicotinate D-ribonucleotide. Nicotinamide D-ribonucleotide + H2O <=> Nicotinate D-ribonucleotide + Ammonia (R02322, EC 3.5.1.42). Catalysed by nicotinamide-nucleotide amidase: RHA1_ro05508, RHA1_ro06755.
Nicotinamide D-ribonucleotide => Nicotinamide-beta-riboside. Nicotinamide D-ribonucleotide + H2O <=> Nicotinamide-beta-riboside + Orthophosphate (R02323, EC 3.1.3.5). Catalysed by 5'-nucleotidase: RHA1_ro04127; 5'-nucleotidase: RHA1_ro02233.
Nicotinamide-beta-riboside <=> Nicotinamide. Nicotinamide-beta-riboside + Orthophosphate <=> Nicotinamide + alpha-D-Ribose 1-phosphate (R02294, EC 2.4.2.1). Catalysed by purine-nucleoside phosphorylase: RHA1_ro06257.

Modules complete in this genome:
NAD biosynthesis, aspartate => quinolinate => NAD (M00115)
